Organism: Oryza sativa ssp. japonica
Source: MapMan bin assignment (PLAZA 5.0)

Genes assigned to this bin (1):
- LOC4332774 (fumarate hydratase 1, mitochondrial)

MapMan bin: Cellular respiration > tricarboxylic acid cycle > fumarase
Identifier: 2.3.7
Parent bin: Cellular respiration > tricarboxylic acid cycle
